UDP-alpha-D-glucuronate biosynthesis in Enterococcus faecium DO

Class: Nucleotide-sugar biosynthesis. Proteins placed by automatic annotation (unreviewed entries).

Sub-pathway: UDP-alpha-D-glucuronate from UDP-alpha-D-glucose
Step 1 of 1: UDP-glucose 6-dehydrogenase (EC 1.1.1.22). Genes: ugd (HMPREF0351_11959, Q3XZL9)
  UDP-alpha-D-glucose + 2 NAD(+) + H2O = UDP-alpha-D-glucuronate + 2 NADH + 3 H(+) [RHEA:23596]
